Riboflavin metabolism in Jutongia hominis
Subsystem of 2763664.3 (emmamglass/ProbioticsAndWomensHealth), a genome-scale metabolic model of Jutongia hominis. It holds 10 reactions and 10 genes.
The model file names no subsystems; reactions are grouped by the subsystem or pathway that their identifiers have in BiGG, VMH, KEGG or MetaCyc, so a group may be only a fragment of its pathway.
The model names genes by KEGG entries, such as coo:CCU_12020. These are probably homologs, not this organism's own genes.

1. 3,4-Dihydroxy-2-butanone 4-phosphate synthase (rxn32814_c), EC 4.1.99.12
   D-Ribulose5-phosphate => 3-4-dihydroxy-2-butanone4-phosphate + Formate + H+  (cytosol)
   Genes: coo:CCU_12020

2. 5-amino-6-(D-ribitylamino)uracil butanedionetransferase (rxn32021_c), EC 2.5.1.78
   4--1-D-Ribitylamino-5-aminouracil + 3-4-dihydroxy-2-butanone4-phosphate => 6-7-Dimethyl-8--1-D-ribityllumazine + 2 H2O + Phosphate + H+  (cytosol)
   Genes: coo:CCU_12010

3. 6,7-Dimethyl-8-(1-D-ribityl)lumazine:6,7-dimethyl-8-(1-D-ribityl) (rxn32591_c), EC 2.5.1.9
   H+ + 2 6-7-Dimethyl-8--1-D-ribityllumazine => Riboflavin + 4--1-D-Ribitylamino-5-aminouracil  (cytosol)
   Genes: ehl:EHLA_3180

4. ATP:riboflavin 5'-phosphotransferase (rxn32424_c), EC 2.7.1.26
   Riboflavin + ATP <=> FMN + ADP  (cytosol)
   Genes: anr:Ana3638_16190 or sbr:SY1_23010

5. ATP:FMN adenylyltransferase (rxn33129_c), EC 2.7.7.2
   ATP + FMN => FAD + PPi  (cytosol)
   Genes: anr:Ana3638_16190 or sbr:SY1_23010

6. Fmn Hydrolase (rxn38689_c), EC 3.1.3.-, 3.1.3.102, 3.1.3.2
   H2O + FMN => Phosphate + H+ + Riboflavin  (cytosol)
   Genes: erm:EYR00_04730

7. GTP 7,8-8,9-dihydrolase (diphosphate-forming) (rxn32287_c), EC 3.5.4.25
   3 H2O + GTP => 2,5-Diamino-6-(5'-phosphoribosylamino)-4-pyrimidineone + PPi + Formate + 3 H+  (cytosol)
   Genes: coo:CCU_12020

8. 2,5-Diamino-6-hydroxy-4-(5-phosphoribosylamino)-pyrimidine 2-aminohydrolase (rxn32932_c), EC 3.5.4.26
   H2O + H+ + 2,5-Diamino-6-(5'-phosphoribosylamino)-4-pyrimidineone => 5-Amino-6--5-phosphoribosylaminouracil + NH3  (cytosol)
   Genes: ehl:EHLA_3181

9. 5-Amino-6-(5-Phosphoribitylamino)Uracil:Nadp+ 1'-Oxidoreductase (rxn33143_c), EC 1.1.1.193
   5-Amino-6--5-phosphoribitylaminouracil + NADP <=> NADPH + H+ + 5-Amino-6--5-phosphoribosylaminouracil  (cytosol)
   Genes: ehl:EHLA_3181

10. 5-amino-6-(5-phosphoribitylamino)uracil phosphatase (rxn31834_c), EC 3.1.3.-, 3.1.3.104
   H2O + 5-Amino-6--5-phosphoribitylaminouracil => Phosphate + 4--1-D-Ribitylamino-5-aminouracil  (cytosol)
   Genes: clt:CM240_0372 or mcak:MCCS_08180 or erm:EYR00_04730 or vhl:BME96_13595